Pyridoxine 5'-phosphate biosynthesis in Hymenobacter arizonensis

Class: Cofactor biosynthesis. Proteins placed by automatic annotation (unreviewed entries).

Sub-pathway: pyridoxine 5'-phosphate from D-erythrose 4-phosphate
Step 5 of 5: pyridoxine 5'-phosphate synthase (EC 2.6.99.2). Genes: pdxJ (SAMN04515668_2232, A0A1I5Y4Z0)
  3-amino-2-oxopropyl phosphate + 1-deoxy-D-xylulose 5-phosphate = pyridoxine 5'-phosphate + phosphate + 2 H2O + H(+) [RHEA:15265]
